MapMan bin: RNA processing > RNA modification > mRNA methylation > adenosine N6-methylation > adenosine N6-methyltransferase complex > regulatory component VIR
Species: Chenopodium quinoa
Database: MapMan bin assignment (PLAZA 5.0)
Identifier: 16.5.8.1.1.4
Parent bin: RNA processing > RNA modification > mRNA methylation > adenosine N6-methylation > adenosine N6-methyltransferase complex

Genes assigned to this bin (2):
- LOC110686836 (uncharacterized LOC110686836)
- LOC110716948 (uncharacterized LOC110716948)
